Pathway: Glycine, serine and threonine metabolism - Gemella sanguinis
KEGG pathway gsa00260
Organism: Gemella sanguinis (Prokaryotes > Bacteria > Bacilli > Gemella)
Genes are placed on KEGG's reference pathway by orthology. The organism may not use every step.
Only part of this genome's gene assignments is listed here.
Class: Metabolism > Amino acid metabolism

[Threonine biosynthesis, aspartate => homoserine => threonine (module M00018, partly present)]
(1) L-Aspartate => 4-Phospho-L-aspartate. Reaction R00480.
(2) 4-Phospho-L-aspartate => L-Aspartate 4-semialdehyde. L-Aspartate 4-semialdehyde + Orthophosphate + NADP+ <=> 4-Phospho-L-aspartate + NADPH + H+ (R02291, EC 1.2.1.11). Catalysed by aspartate-semialdehyde dehydrogenase: asd (FOC50_06715).
(3) L-Aspartate 4-semialdehyde <=> L-Homoserine. L-Homoserine + NAD+ <=> L-Aspartate 4-semialdehyde + NADH + H+ (R01773, EC 1.1.1.3). Catalysed by homoserine dehydrogenase: FOC50_06730. Alternatively: L-Homoserine + NADP+ <=> L-Aspartate 4-semialdehyde + NADPH + H+ (R01775, EC 1.1.1.3). Catalysed by homoserine dehydrogenase: FOC50_06730.
(4) L-Homoserine => O-Phospho-L-homoserine. Reaction R01771.
(5) O-Phospho-L-homoserine => L-Threonine. O-Phospho-L-homoserine + H2O <=> L-Threonine + Orthophosphate (R01466, EC 4.2.3.1). Catalysed by threonine synthase: FOC50_06725.

[Further reactions]
- L-Serine => Pyruvate. L-Serine <=> Pyruvate + Ammonia (R00220, EC 4.3.1.17). Catalysed by L-serine dehydratase: sdaAA (FOC50_00980), sdaAB (FOC50_00985).
- Dihydrolipoylprotein => Lipoylprotein. Dihydrolipoylprotein + NAD+ <=> Lipoylprotein + NADH + H+ (R03815, EC 1.8.1.4). Catalysed by dihydrolipoyl dehydrogenase: lpdA (FOC50_05850).
- L-Serine => Phosphatidylserine. CDP-diacylglycerol + L-Serine <=> CMP + Phosphatidylserine (R01800, EC 2.7.8.8). Catalysed by CDP-diacylglycerol---serine O-phosphatidyltransferase: pssA (FOC50_02530).
- L-Serine => L-Tryptophan. L-Serine + Indoleglycerol phosphate <=> L-Tryptophan + D-Glyceraldehyde 3-phosphate + H2O (R02722, EC 4.2.1.20). Catalysed by tryptophan synthase beta chain: trpB (FOC50_03835).
- 2-Phospho-D-glycerate <=> 3-Phospho-D-glycerate (R01518, EC 5.4.2.11). Catalysed by 2,3-bisphosphoglycerate-dependent phosphoglycerate mutase: gpmA (FOC50_08450).
